A KEGG organism pathway
Organism: Bacteroides uniformis (Prokaryotes > Bacteria > Bacteroidota > Bacteroides)
Genes are placed on KEGG's reference pathway by orthology. The organism may not use every step.

## Genes
- nth (Bun01g_19390): endonuclease III [K10773; EC 3.2.2.-, 4.2.99.18]
- ung1 (Bun01g_36730): uracil-DNA glycosylase 1 [K03648; EC 3.2.2.27]
- ung (Bun01g_38050): uracil-DNA glycosylase [K03648; EC 3.2.2.27]
- Bun01g_21070: A/G-specific adenine glycosylase [K03575; EC 3.2.2.31]
- Bun01g_31640: formamidopyrimidine-DNA glycosylase [K10563; EC 3.2.2.23, 4.2.99.18]
- Bun01g_00250: DNA-3-methyladenine glycosylase I [K01246; EC 3.2.2.20]
- Bun01g_00350: DNA-3-methyladenine glycosylase I [K01246; EC 3.2.2.20]
- Bun01g_24380: exodeoxyribonuclease [K01142; EC 3.1.11.2]
- nfo (Bun01g_19970): putative endonuclease 4 [K01151; EC 3.1.21.2]
- Bun01g_08730: DNA polymerase I [K02335; EC 2.7.7.7]
- Bun01g_00780: single-stranded-DNA-specific exonuclease RecJ [K07462; EC 3.1.-.-]
- ligA (Bun01g_28180): DNA ligase [K01972; EC 6.5.1.2]

The pathway described above: Base excision repair - Bacteroides uniformis
KEGG pathway bun03410
Class: Genetic Information Processing > Replication and repair
